UDP-alpha-D-glucuronate biosynthesis in Leptospira alexanderi serovar Manhao 3 str. L 60

Class: Nucleotide-sugar biosynthesis. Proteins placed by automatic annotation (unreviewed entries).

Sub-pathway: UDP-alpha-D-glucuronate from UDP-alpha-D-glucose
Step 1 of 1: UDP-glucose 6-dehydrogenase (EC 1.1.1.22). Genes: LEP1GSC062_0814 (V6I2V3)
  UDP-alpha-D-glucose + 2 NAD(+) + H2O = UDP-alpha-D-glucuronate + 2 NADH + 3 H(+) [RHEA:23596]
